L-kynurenine degradation in Hoeflea phototrophica DFL-43

Class: Amino-acid degradation. Proteins placed by automatic annotation (unreviewed entries).

Sub-pathway: L-alanine and anthranilate from L-kynurenine
Step 1 of 1: kynureninase (EC 3.7.1.3). Genes: kynU (HPDFL43_10746, A9DEY5)
  L-kynurenine + H2O = anthranilate + L-alanine + H(+) [RHEA:16813]
  3-hydroxy-L-kynurenine + H2O = 3-hydroxyanthranilate + L-alanine + H(+) [RHEA:25143]
